# Streptomycin biosynthesis - Desulfosudis oleivorans
KEGG pathway dol00521
Organism: Desulfosudis oleivorans (Prokaryotes > Bacteria > Thermodesulfobacteriota > Desulfosudis)
Genes are placed on KEGG's reference pathway by orthology. The organism may not use every step.
Class: Metabolism > Biosynthesis of other secondary metabolites

dTDP-L-Rha biosynthesis, Glc-1P => dTDP-L-Rha (module M00793, complete in this genome)
Step 1: D-Glucose 1-phosphate => dTDP-glucose. dTTP + D-Glucose 1-phosphate <=> Diphosphate + dTDP-glucose (R02328, EC 2.7.7.24). Catalysed by glucose-1-phosphate thymidylyltransferase: Dole_1011.
Step 2: dTDP-glucose => dTDP-4-oxo-6-deoxy-D-glucose. dTDP-glucose <=> dTDP-4-oxo-6-deoxy-D-glucose + H2O (R06513, EC 4.2.1.46). Catalysed by dTDP-glucose 4,6-dehydratase: Dole_1010.
Step 3: dTDP-4-oxo-6-deoxy-D-glucose <=> dTDP-4-dehydro-beta-L-rhamnose (R06514, EC 5.1.3.13). Catalysed by dTDP-4-dehydrorhamnose 3,5-epimerase: Dole_1012, Dole_1961.
Step 4: dTDP-4-dehydro-beta-L-rhamnose => dTDP-L-rhamnose. dTDP-L-rhamnose + NADP+ <=> dTDP-4-dehydro-beta-L-rhamnose + NADPH + H+ (R02777, EC 1.1.1.133). Catalysed by dTDP-4-dehydrorhamnose reductase: Dole_2525.

Further reactions
D-Glucose 1-phosphate <=> D-Glucose 6-phosphate (R08639, EC 5.4.2.2). Catalysed by phosphomannomutase / phosphoglucomutase: Dole_1175.
1D-myo-Inositol 3-phosphate => myo-Inositol. 1D-myo-Inositol 3-phosphate + H2O <=> myo-Inositol + Orthophosphate (R01187, EC 3.1.3.25). Catalysed by myo-inositol-1(or 4)-monophosphatase: Dole_0004.

Modules complete in this genome
dTDP-L-Rha biosynthesis, Glc-1P => dTDP-L-Rha (M00793)
